AGORA2 Actinomyces cardiffensis F0333: Propanoate metabolism
Organism: Actinomyces cardiffensis F0333
8 reactions and 14 genes.

reaction | equation | compartment | EC | gene rule | PMID
2-Hydroxybutyrate:NAD+ Oxidoreductase | 2-Hydroxybutyrate + NAD+ <-> 2-Oxobutanoate + H+ + NADH | cytosol | 1.1.1.27 | g.32379.CDS.56 | -
2-Oxobutanoate formate lyase | 2-Oxobutanoate + CoA -> Formate + Propanoyl-CoA | cytosol | 2.3.1.54 | g.32379.CDS.1627 or g.32379.CDS.1662 | -
Phosphate acetyltransferase | phosphate + Propanoyl-CoA -> CoA + Propanoyl phosphate | cytosol | 2.3.1.8 | g.32379.CDS.107 | -
Propionate kinase | ADP + Propanoyl phosphate <-> ATP + Propionate | cytosol | 2.7.2.1 | g.32379.CDS.463 | -
S 2 Methyl 3 oxopropanoyl CoA pyruvate carboxyltransferase | (S)-methylmalonyl-CoA(5-) + Pyruvate <-> Oxaloacetate + Propanoyl-CoA | cytosol | - | g.32379.CDS.1005 | -
Malonyl CoA pyruvate carboxytransferase | Malonyl-CoA + Pyruvate <-> Acetyl-CoA + Oxaloacetate | cytosol | - | g.32379.CDS.1005 | -
Acetoacetyl Coenzyme A:Acetate Coa-Transferase | Acetoacetate + ATP + CoA -> Acetoacetyl-CoA + AMP + Diphosphate | cytosol | 6.2.1.16 | (g.32379.CDS.311 or g.32379.CDS.1654 or g.32379.CDS.1414 or g.32379.CDS.226 or g.32379.CDS.1105 or g.32379.CDS.1517 or g.32379.CDS.1800) and unknown gene | -
3-Oxopropanoate:NADP+ oxidoreductase (decarboxylating, CoA-acetylating) | CoA + 3-oxopropanoate + NADP+ <-> H+ + Malonyl-CoA + NADPH | cytosol | - | g.32379.CDS.762 | -